MapMan bin: RNA processing > organelle machinery > pre-mRNA splicing > plastidial RNA splicing > group-II intron splicing > ribonuclease (RNC1)
Species: Marchantia polymorpha
Database: MapMan bin assignment (PLAZA 5.0)
Identifier: 16.11.4.1.1.2
Parent bin: RNA processing > organelle machinery > pre-mRNA splicing > plastidial RNA splicing > group-II intron splicing

Genes assigned to this bin (1):
- Mapoly0005s0153
